Membrane Lipid Metabolism in Paracoccus alkenifer DSM 11593
Subsystem of EMBL GEMs Paracoccus alkenifer DSM 11593, a genome-scale metabolic model of Paracoccus alkenifer DSM 11593. It holds 56 reactions and 29 genes.
The model file names no subsystems; reactions are grouped by the subsystem or pathway that their identifiers have in BiGG, VMH, KEGG or MetaCyc, so a group may be only a fragment of its pathway.

1. Acyl-CoA dehydrogenase (butanoyl-CoA), EC 1.3.99.3
   Butanoyl-CoA + FAD <=> Crotonoyl-CoA + FADH2  (cytosol)
   Genes: WP_090845653.1 or WP_090845836.1 or WP_090846385.1

2. 3-hydroxyacyl-CoA dehydratase (3-hydroxybutanoyl-CoA), EC 4.2.1.55
   (S)-3-Hydroxybutanoyl-CoA <=> Crotonoyl-CoA + H2O  (cytosol)
   Genes: WP_090845115.1 or WP_090847698.1 or WP_090848111.1 or WP_090848157.1 or WP_090848217.1 or WP_090848945.1 or WP_090848990.1 or WP_090849224.1

3. Acyl-CoA dehydrogenase (hexanoyl-CoA), EC 1.3.99.3
   FAD + Hexanoyl-CoA (n-C6:0CoA) <=> FADH2 + Trans-Hex-2-enoyl-CoA  (cytosol)
   Genes: WP_090845653.1 or WP_090845836.1 or WP_090846385.1

4. 3-hydroxyacyl-CoA dehydratase (3-hydroxyhexanoyl-CoA), EC 4.2.1.74
   (S)-3-Hydroxyhexanoyl-CoA <=> H2O + Trans-Hex-2-enoyl-CoA  (cytosol)
   Genes: WP_090845115.1 or WP_090847698.1 or WP_090848157.1 or WP_090848217.1 or WP_090848945.1 or WP_090848990.1 or WP_090849224.1

5. Acyl-CoA dehydrogenase (octanoyl-CoA), EC 1.3.99.3
   FAD + Octanoyl-CoA (n-C8:0CoA) <=> FADH2 + Trans-Oct-2-enoyl-CoA  (cytosol)
   Genes: WP_090845653.1 or WP_090846385.1

6. 3-hydroxyacyl-CoA dehydratase (3-hydroxyoctanoyl-CoA), EC 4.2.1.74
   (S)-3-Hydroxyoctanoyl-CoA <=> H2O + Trans-Oct-2-enoyl-CoA  (cytosol)
   Genes: WP_090845115.1 or WP_090847698.1 or WP_090848157.1 or WP_090848217.1 or WP_090848945.1 or WP_090848990.1 or WP_090849224.1

7. Acyl-CoA dehydrogenase (dodecanoyl-CoA), EC 1.3.99.3
   Dodecanoyl-CoA (n-C12:0CoA) + FAD => Trans-Dodec-2-enoyl-CoA + FADH2  (cytosol)
   Genes: WP_090845653.1 or WP_090846385.1

8. 3-hydroxyacyl-CoA dehydratase (3-hydroxydodecanoyl-CoA), EC 4.2.1.74
   (S)-3-Hydroxydodecanoyl-CoA <=> Trans-Dodec-2-enoyl-CoA + H2O  (cytosol)
   Genes: WP_090845115.1 or WP_090848157.1 or WP_090848217.1 or WP_090848945.1 or WP_090848990.1 or WP_090849224.1

9. Acyl-CoA dehydrogenase (tetradecanoyl-CoA), EC 1.3.99.3
   FAD + Tetradecanoyl-CoA (n-C14:0CoA) <=> FADH2 + Trans-Tetradec-2-enoyl-CoA  (cytosol)
   Genes: WP_090845653.1 or WP_090846385.1

10. 3-cis-2-trans-enoyl-CoA isomerase, EC 5.3.3.8
   Tetradecenoyl-CoA (n-C14:1CoA) <=> Trans-Tetradec-2-enoyl-CoA  (cytosol)
   Genes: WP_090848157.1 or WP_090848217.1 or WP_090848945.1 or WP_090848990.1

11. 3-hydroxyacyl-CoA dehydratase (3-hydroxytetradecanoyl-CoA), EC 4.2.1.74
   (S)-3-Hydroxytetradecanoyl-CoA <=> H2O + Trans-Tetradec-2-enoyl-CoA  (cytosol)
   Genes: WP_090845115.1 or WP_090847698.1 or WP_090848157.1 or WP_090848217.1 or WP_090848945.1 or WP_090848990.1 or WP_090849224.1

12. Acyl-CoA dehydrogenase (octadecanoyl-CoA)
   FAD + Stearoyl-CoA (n-C18:0CoA) <=> FADH2 + Trans-Octadec-2-enoyl-CoA  (cytosol)
   Genes: WP_090845653.1 or WP_090846385.1

13. 3-cis-2-trans-enoyl-CoA isomerase, EC 5.3.3.8
   Octadecenoyl-CoA (n-C18:1CoA) <=> Trans-Octadec-2-enoyl-CoA  (cytosol)
   Genes: WP_090848157.1 or WP_090848217.1 or WP_090848945.1 or WP_090848990.1

14. 3-hydroxyacyl-CoA dehydratase (3-hydroxyoctadecanoyl-CoA), EC 4.2.1.134
   (S)-3-Hydroxyoctadecanoyl-CoA <=> H2O + Trans-Octadec-2-enoyl-CoA  (cytosol)
   Genes: WP_090848157.1 or WP_090848217.1 or WP_090848945.1 or WP_090848990.1 or WP_090849224.1

15. 3-cis-2-trans-enoyl-CoA isomerase, EC 5.3.3.8
   Hexadecenoyl-CoA (n-C16:1CoA) <=> Trans-Hexadec-2-enoyl-CoA  (cytosol)
   Genes: WP_090848157.1 or WP_090848217.1 or WP_090848945.1 or WP_090848990.1

16. Acyl-CoA dehydrogenase (hexadecanoyl-CoA), EC 1.3.99.3
   FAD + Palmitoyl-CoA (n-C16:0CoA) <=> FADH2 + Trans-Hexadec-2-enoyl-CoA  (cytosol)
   Genes: WP_090845653.1 or WP_090846385.1

17. 3-hydroxyacyl-CoA dehydratase (3-hydroxyhexadecanoyl-CoA), EC 4.2.1.74
   (S)-3-Hydroxyhexadecanoyl-CoA <=> H2O + Trans-Hexadec-2-enoyl-CoA  (cytosol)
   Genes: WP_090845115.1 or WP_090847698.1 or WP_090848157.1 or WP_090848217.1 or WP_090848945.1 or WP_090848990.1 or WP_090849224.1

18. Acetyl-CoA C-acetyltransferase, EC 2.3.1.9
   2 Acetyl-CoA <=> Acetoacetyl-CoA + CoA  (cytosol)
   Genes: WP_090846383.1 or WP_090847968.1 or WP_090848118.1 or WP_090848244.1

19. 3-hydroxyacyl-CoA dehydrogenase (acetoacetyl-CoA), EC 1.1.1.35
   Acetoacetyl-CoA + H+ + NADH <=> (S)-3-Hydroxybutanoyl-CoA + NAD+  (cytosol)
   Genes: WP_090847184.1 or WP_090848684.1 or WP_090849224.1

20. 3-hydroxyacyl-CoA dehydrogenase (acetoacetyl-CoA), EC 1.1.1.35
   (S)-3-Hydroxybutanoyl-CoA + NAD+ => Acetoacetyl-CoA + H+ + NADH  (cytosol)
   Genes: WP_090846607.1 or WP_090848111.1 or WP_090849224.1

21. 3-ketoacyl-CoA thiolase, EC 2.3.1.9
   Acetoacetyl-CoA + CoA => 2 Acetyl-CoA  (cytosol)
   Genes: WP_090847750.1

22. Acetyl-CoA C-acyltransferase (butanoyl-CoA) (r), EC 2.3.1.9
   Acetyl-CoA + Butanoyl-CoA <=> 3-Oxohexanoyl-CoA + CoA  (cytosol)
   Genes: WP_090846383.1

23. 3-hydroxyacyl-CoA dehydrogenase (3-oxohexanoyl-CoA), EC 1.1.1.35
   3-Oxohexanoyl-CoA + H+ + NADH <=> (S)-3-Hydroxyhexanoyl-CoA + NAD+  (cytosol)
   Genes: WP_090847184.1 or WP_090848684.1 or WP_090849224.1

24. 3-hydroxyacyl-CoA dehydrogenase (3-oxohexanoyl-CoA), EC 1.1.1.35
   (S)-3-Hydroxyhexanoyl-CoA + NAD+ => 3-Oxohexanoyl-CoA + H+ + NADH  (cytosol)
   Genes: WP_090846607.1 or WP_090849224.1

25. Acetyl-CoA C-acyltransferase (hexanoyl-CoA) (r), EC 2.3.1.9
   Acetyl-CoA + Hexanoyl-CoA (n-C6:0CoA) <=> 3-Oxooctanoyl-CoA + CoA  (cytosol)
   Genes: WP_090846383.1

26. 3-hydroxyacyl-CoA dehydrogenase (3-oxooctanoyl-CoA), EC 1.1.1.35
   3-Oxooctanoyl-CoA + H+ + NADH <=> (S)-3-Hydroxyoctanoyl-CoA + NAD+  (cytosol)
   Genes: WP_090847184.1 or WP_090848684.1 or WP_090849224.1

27. 3-hydroxyacyl-CoA dehydrogenase (3-oxooctanoyl-CoA), EC 1.1.1.35
   (S)-3-Hydroxyoctanoyl-CoA + NAD+ => 3-Oxooctanoyl-CoA + H+ + NADH  (cytosol)
   Genes: WP_090846607.1 or WP_090849224.1

28. Acetyl-CoA C-acyltransferase (octanoyl-CoA) (r), EC 2.3.1.9
   Acetyl-CoA + Octanoyl-CoA (n-C8:0CoA) <=> 3-Oxodecanoyl-CoA + CoA  (cytosol)
   Genes: WP_090846383.1

29. 3-hydroxyacyl-CoA dehydrogenase (3-oxodecanoyl-CoA), EC 1.1.1.35
   3-Oxodecanoyl-CoA + H+ + NADH <=> (S)-3-Hydroxydecanoyl-CoA + NAD+  (cytosol)
   Genes: WP_090847184.1 or WP_090848684.1 or WP_090849224.1

30. 3-hydroxyacyl-CoA dehydratase (3-hydroxydecanoyl-CoA), EC 4.2.1.74
   (S)-3-Hydroxydecanoyl-CoA <=> Trans-Dec-2-enoyl-CoA + H2O  (cytosol)
   Genes: WP_090845115.1 or WP_090847698.1 or WP_090848157.1 or WP_090848217.1 or WP_090848945.1 or WP_090848990.1 or WP_090849224.1

31. Acyl-CoA dehydrogenase (decanoyl-CoA), EC 1.3.99.3
   Decanoyl-CoA (n-C10:0CoA) + FAD <=> Trans-Dec-2-enoyl-CoA + FADH2  (cytosol)
   Genes: WP_090845653.1 or WP_090846385.1

32. 3-hydroxyacyl-CoA dehydrogenase (3-oxodecanoyl-CoA), EC 1.1.1.35
   (S)-3-Hydroxydecanoyl-CoA + NAD+ => 3-Oxodecanoyl-CoA + H+ + NADH  (cytosol)
   Genes: WP_090846607.1 or WP_090849224.1

33. Acetyl-CoA C-acyltransferase (dodecanoyl-CoA) (r), EC 2.3.1.9
   Acetyl-CoA + Dodecanoyl-CoA (n-C12:0CoA) <=> 3-Oxotetradecanoyl-CoA + CoA  (cytosol)
   Genes: WP_090846383.1

34. 3-hydroxyacyl-CoA dehydrogenase (3-oxotetradecanoyl-CoA), EC 1.1.1.35
   3-Oxotetradecanoyl-CoA + H+ + NADH <=> (S)-3-Hydroxytetradecanoyl-CoA + NAD+  (cytosol)
   Genes: WP_090847184.1 or WP_090848684.1 or WP_090849224.1

35. 3-hydroxyacyl-CoA dehydrogenase (3-oxotetradecanoyl-CoA), EC 1.1.1.35
   (S)-3-Hydroxytetradecanoyl-CoA + NAD+ => 3-Oxotetradecanoyl-CoA + H+ + NADH  (cytosol)
   Genes: WP_090846607.1 or WP_090849224.1

36. Acetyl-CoA C-acyltransferase (tetradecanoyl-CoA) (r), EC 2.3.1.9
   Acetyl-CoA + Tetradecanoyl-CoA (n-C14:0CoA) <=> 3-Oxohexadecanoyl-CoA + CoA  (cytosol)
   Genes: WP_090846383.1

37. 3-hydroxyacyl-CoA dehydrogenase (3-oxohexadecanoyl-CoA), EC 1.1.1.35
   3-Oxohexadecanoyl-CoA + H+ + NADH <=> (S)-3-Hydroxyhexadecanoyl-CoA + NAD+  (cytosol)
   Genes: WP_090847184.1 or WP_090848684.1 or WP_090849224.1

38. 3-hydroxyacyl-CoA dehydrogenase (3-oxohexadecanoyl-CoA), EC 1.1.1.35
   (S)-3-Hydroxyhexadecanoyl-CoA + NAD+ => 3-Oxohexadecanoyl-CoA + H+ + NADH  (cytosol)
   Genes: WP_090846607.1 or WP_090849224.1

39. Acetyl-CoA acyltransferase (hexadecanoyl-CoA), (r)
   3-Oxooctadecanoyl-CoA + CoA <=> Acetyl-CoA + Palmitoyl-CoA (n-C16:0CoA)  (cytosol)
   Genes: WP_090846383.1

40. Acetyl-CoA carboxylase, EC 6.4.1.2
   Acetyl-CoA + ATP + Bicarbonate => ADP + H+ + Malonyl-CoA + Phosphate  (cytosol)

41. Malonyl-CoA-ACP transacylase, EC 2.3.1.86
   Acyl carrier protein + Malonyl-CoA <=> CoA + Malonyl-[acyl-carrier protein]  (cytosol)
   Genes: WP_090845060.1 or (WP_090845058.1 and WP_090845060.1)

42. Fatty acid biosynthesis (n-C12:0)
   Acetoacetyl-ACP + 14 H+ + 4 Malonyl-[acyl-carrier protein] + 10 NADPH => 4 Acyl carrier protein + 4 CO2 + Dodecanoyl-ACP (n-C12:0ACP) + 5 H2O + 10 NADP+  (cytosol)
   Genes: (WP_090844544.1 and WP_090845857.1 and WP_090846862.1 and WP_090848364.1) or (WP_090845857.1 and WP_090846862.1 and WP_090848364.1 and WP_090848365.1)

43. Acetyl-CoA ACP transacylase, EC 2.3.1.86
   Acyl carrier protein + Acetyl-CoA <=> Acetyl-ACP + CoA  (cytosol)
   Genes: WP_090844544.1 or WP_090844769.1 or WP_090848365.1

44. Beta-ketoacyl-ACP synthase, EC 2.3.1.86
   Acetyl-ACP + H+ + Malonyl-[acyl-carrier protein] => Acyl carrier protein + Acetoacetyl-ACP + CO2  (cytosol)
   Genes: WP_090844107.1 or WP_090844544.1 or WP_090844769.1 or WP_090848365.1

45. Fatty acid biosynthesis (n-C14:0)
   Acetoacetyl-ACP + 17 H+ + 5 Malonyl-[acyl-carrier protein] + 12 NADPH => 5 Acyl carrier protein + 5 CO2 + 6 H2O + Myristoyl-ACP (n-C14:0ACP) + 12 NADP+  (cytosol)
   Genes: (WP_090844544.1 and WP_090845857.1 and WP_090846862.1 and WP_090848364.1) or (WP_090845857.1 and WP_090846862.1 and WP_090848364.1 and WP_090848365.1)

46. Fatty acid biosynthesis (n-C16:0)
   Acetoacetyl-ACP + 20 H+ + 6 Malonyl-[acyl-carrier protein] + 14 NADPH => 6 Acyl carrier protein + 6 CO2 + 7 H2O + 14 NADP+ + Palmitoyl-ACP (n-C16:0ACP)  (cytosol)
   Genes: (WP_090844544.1 and WP_090845857.1 and WP_090846862.1 and WP_090848364.1) or (WP_090845857.1 and WP_090846862.1 and WP_090848364.1 and WP_090848365.1)

47. 3-hydroxy-myristoyl-ACP synthesis
   Dodecanoyl-ACP (n-C12:0ACP) + 2 H+ + Malonyl-[acyl-carrier protein] + NADPH => (R)-3-Hydroxytetradecanoyl-[acyl-carrier protein] + Acyl carrier protein + CO2 + NADP+  (cytosol)
   Genes: (WP_090844544.1 and WP_090845857.1) or (WP_090845857.1 and WP_090848365.1)

48. Beta-ketoacyl-ACP synthase (2), EC 2.3.1.180
   Acetyl-CoA + H+ + Malonyl-[acyl-carrier protein] => Acetoacetyl-ACP + CO2 + CoA  (cytosol)
   Genes: WP_090844544.1 or WP_090844769.1

49. Malonyl-ACP decarboxylase, EC 4.1.1.87
   H+ + Malonyl-[acyl-carrier protein] => Acetyl-ACP + CO2  (cytosol)
   Genes: WP_090844107.1 or WP_090844544.1 or WP_090844769.1 or WP_090848365.1

50. Acetyl-CoA C-acyltransferase (decanoyl-CoA) (r), EC 2.3.1.9
   3-Oxododecanoyl-CoA + CoA => Acetyl-CoA + Decanoyl-CoA (n-C10:0CoA)  (cytosol)
   Genes: WP_090846383.1

51. CDP-Diacylglycerol pyrophostatase (Ecoli)
   H2O + 0.02 CDPdiacylglycerol (E coli) => CMP + 2 H+ + 0.02 Phosphatidate (E.coli)  (cytosol)

52. CDP-Diacylglycerol synthetase (Ecoli)
   CTP + H+ + 0.02 Phosphatidate (E.coli) <=> Diphosphate + 0.02 CDPdiacylglycerol (E coli)  (cytosol)
   Genes: WP_090846155.1

53. 3-hydroxyacyl-CoA dehydrogenase (3-oxododecanoyl-CoA), EC 1.1.1.35
   3-Oxododecanoyl-CoA + H+ + NADH <=> (S)-3-Hydroxydodecanoyl-CoA + NAD+  (cytosol)
   Genes: WP_090847184.1 or WP_090848684.1 or WP_090849224.1

54. 3-hydroxyacyl-CoA dehydrogenase (3-oxododecanoyl-CoA), EC 1.1.1.35
   (S)-3-Hydroxydodecanoyl-CoA + NAD+ => 3-Oxododecanoyl-CoA + H+ + NADH  (cytosol)
   Genes: WP_090846607.1 or WP_090849224.1

55. 3-hydroxyacyl-CoA dehydrogenase (3-oxooctadecanoyl-CoA), peroxisomal, EC 1.1.1.35
   3-Oxooctadecanoyl-CoA + H+ + NADH <=> (S)-3-Hydroxyoctadecanoyl-CoA + NAD+  (cytosol)
   Genes: WP_090847184.1 or WP_090848684.1 or WP_090849224.1

56. 3-hydroxyacyl-CoA dehydrogenase (3-oxooctadecanoyl-CoA), EC 1.1.1.35
   (S)-3-Hydroxyoctadecanoyl-CoA + NAD+ => 3-Oxooctadecanoyl-CoA + H+ + NADH  (cytosol)
   Genes: WP_090849224.1

Genes: WP_090846383.1, WP_090847968.1, WP_090848118.1, WP_090848244.1, WP_090845653.1, WP_090845836.1, WP_090846385.1, WP_090844544.1, WP_090844769.1, WP_090848365.1, WP_090845857.1, WP_090846862.1, WP_090848364.1, WP_090848157.1, WP_090848217.1, WP_090848945.1, WP_090848990.1, WP_090846155.1, WP_090845115.1, WP_090847698.1, WP_090848111.1, WP_090849224.1, WP_090847184.1, WP_090848684.1, WP_090846607.1, WP_090844107.1, WP_090847750.1, WP_090845060.1, WP_090845058.1